Organism: Jeotgalicoccus saudimassiliensis 13MG44, genome GCF_000756715.1 (Bacilli); 1 of 9 orthologous groups of one pathway present.

- AarF, Probable protein kinase of UbiI (COG0661): RZ44_RS03390 (WP_052108769.1, 561 aa)
Not found in this genome: UbiC (COG3161), UbiA (COG0382), UbiD (COG0043), UbiX (COG0163), UbiH (COG0654), UbiG (COG2227), COQ7 (COG2941), COQ4 (COG5031)

Pathway or system: Ubiquinone biosynthesis.
